Organism: Actinomadura rayongensis. Proteins placed by automatic annotation (unreviewed entries).

Member: diacylglycerol O-acyltransferase (EC 2.3.1.20). Genes: GQ466_17145 (A0A6I4W9A1), GQ466_18690 (A0A6I4WB85)
  an acyl-CoA + a 1,2-diacyl-sn-glycerol = a triacyl-sn-glycerol + CoA [RHEA:10868]
Other members. Genes: GQ466_30270 (A0A6I4WEW5)

Pathway: triacylglycerol biosynthesis (glycerolipid metabolism) in Actinomadura rayongensis.
